Organism: Meyerozyma guilliermondii ATCC 6260. Proteins placed by automatic annotation (unreviewed entries).

Sub-pathway: ergosterol from zymosterol
Step 1 of 5: sterol 24-C-methyltransferase (EC 2.1.1.41). Genes: PGUG_00661 (A5DBK6)
  zymosterol + S-adenosyl-L-methionine = fecosterol + S-adenosyl-L-homocysteine + H(+) [RHEA:21128]

Not placed at a step:
Other members. Genes: PGUG_04696 (A5DN45)

Pathway: ergosterol biosynthesis (steroid metabolism) in Meyerozyma guilliermondii ATCC 6260.
